Organism: Dictyostelium discoideum

Inferred computationally, by protein orthology, from the curated human pathway; names of forms and residue numbers follow that pathway's proteins.

Steps, following the curated links (steps without a link are placed after those that make their inputs):

Reaction 1: DAG is metabolized by DAGL to 2-AG
Inputs: DAG
Outputs: Fatty Acid + 2AG
Compartment: plasma membrane
Catalysed by: Diacylglycerol lipase, monoacylglycerol lipase activity (EC 3.1.1.23)
Where:
  DAG = 1,2-diacyl-sn-glycerol
  2AG = 2-arachidonoylglycerol
  Diacylglycerol lipase = any of DAGLA (DDB_G0278621), Homologues of DAGLB
  Homologues of DAGLB = any of DAGLB (DDB_G0291354), DAGLB (DDB_G0289839), DAGLB (DDB_G0278621)
PMID: 19126434, 10348910
Follows, from another pathway: PLC gamma 2-mediated PIP2 hydrolysis; PLC-beta hydrolyses PIP2 to DAG and IP3
Followed by: step 2

Reaction 2: 2-AG hydrolysis to arachidonate by MAGL
Inputs: H2O [cytosol] + 2AG [plasma membrane]
Outputs: Glycerol [cytosol] + AA [plasma membrane] + H+ [cytosol]
Catalysed by: MGLL (DDB_G0269086) [plasma membrane], monoacylglycerol lipase activity (EC 3.1.1.23)
Where:
  AA = arachidonate
PMID: 18096503, 11470505, 16116451, 7295321

Reaction 3: ABHD6,12 hydrolyse 3AG
Inputs: H2O [cytosol] + 3AG [plasma membrane]
Outputs: Glycerol [cytosol] + AA [plasma membrane] + H+ [cytosol]
Catalysed by: Homologues of ABHD12 [plasma membrane], monoacylglycerol lipase activity (EC 3.1.1.23)
Where:
  3AG = 3-arachidonoyl-sn-glycerol
  Homologues of ABHD12 = any of ABHD12 (DDB_G0291205), ABHD12 (DDB_G0271890)
PMID: 22969151, 21418147

Members (6): DDB_G0269086, DDB_G0271890, DDB_G0278621, DDB_G0289839, DDB_G0291205, DDB_G0291354

These steps make up the pathway: Arachidonate production from DAG
Reactome R-DDI-426048; GO: arachidonate metabolic process (GO:0019369)

Parent pathway: Effects of PIP2 hydrolysis

PMID: 6788766, 11588122, 3102469, 7295321